Protein biosynthesis > ribosome biogenesis > large ribosomal subunit (LSU) > LSU processome
Asparagus officinalis, MapMan bin assignment (PLAZA 5.0)

Identifier: 17.1.2.2
Parent bin: Protein biosynthesis > ribosome biogenesis > large ribosomal subunit (LSU)
Child terms with annotated genes: Protein biosynthesis > ribosome biogenesis > large ribosomal subunit (LSU) > LSU processome > pre-60S ribosomal subunit nuclear assembly (29); Protein biosynthesis > ribosome biogenesis > large ribosomal subunit (LSU) > LSU processome > pre-60S ribosomal subunit nuclear export (12); Protein biosynthesis > ribosome biogenesis > large ribosomal subunit (LSU) > LSU processome > 60S ribosomal subunit cytoplasmic maturation (10)

Protein biosynthesis > ribosome biogenesis > large ribosomal subunit (LSU) > LSU processome > pre-60S ribosomal subunit nuclear assembly (29):
- evm.TU.AsparagusV1_01.370.V1.1
- evm.TU.AsparagusV1_03.1750.V1.1
- evm.TU.AsparagusV1_05.2221.V1.1
- evm.TU.AsparagusV1_01.919.V1.1
- evm.TU.AsparagusV1_02.1013.V1.1
- evm.TU.AsparagusV1_01.283.V1.1
- evm.TU.AsparagusV1_02.120.V1.1
- evm.TU.AsparagusV1_04.135.V1.1
- evm.TU.AsparagusV1_09.850.V1.1
- evm.TU.AsparagusV1_04.2634.V1.1
- evm.TU.AsparagusV1_07.2090.V1.1
- evm.TU.AsparagusV1_05.3476.V1.1
- evm.TU.AsparagusV1_04.203.V1.1
- evm.TU.AsparagusV1_03.2076.V1.1
- evm.TU.AsparagusV1_02.1000.V1.1
- evm.TU.AsparagusV1_05.975.V1.1
- evm.TU.AsparagusV1_07.827.V1.1
- evm.TU.AsparagusV1_07.975.V1.1
- evm.TU.AsparagusV1_03.2073.V1.1
- evm.TU.AsparagusV1_01.1670.V1.1
- evm.TU.AsparagusV1_10.1956.V1.1
- evm.TU.AsparagusV1_02.2236.V1.1
- evm.TU.AsparagusV1_03.229.V1.1
- evm.TU.AsparagusV1_10.1955.V1.1
- evm.TU.AsparagusV1_03.2262.V1.1
- evm.TU.AsparagusV1_02.1903.V1.1
- evm.TU.AsparagusV1_01.2041.V1.1
- evm.TU.AsparagusV1_02.2024.V1.1
- evm.TU.AsparagusV1_01.2187.V1.1

Protein biosynthesis > ribosome biogenesis > large ribosomal subunit (LSU) > LSU processome > pre-60S ribosomal subunit nuclear export (12):
evm.TU.AsparagusV1_03.1453.V1.1, evm.TU.AsparagusV1_05.510.V1.1, evm.TU.AsparagusV1_08.3403.V1.1, evm.TU.AsparagusV1_10.1117.V1.1, evm.TU.AsparagusV1_08.3411.V1.1, evm.TU.AsparagusV1_01.1196.V1.1, evm.TU.AsparagusV1_07.3167.V1.1, evm.TU.AsparagusV1_01.1195.V1.1, evm.TU.AsparagusV1_02.287.V1.1, evm.TU.AsparagusV1_02.268.V1.1, evm.TU.AsparagusV1_04.329.V1.1, evm.TU.AsparagusV1_06.78.V1.1

Protein biosynthesis > ribosome biogenesis > large ribosomal subunit (LSU) > LSU processome > 60S ribosomal subunit cytoplasmic maturation (10):
- evm.TU.AsparagusV1_03.2109.V1.1
- evm.TU.AsparagusV1_10.249.V1.1
- evm.TU.AsparagusV1_05.2457.V1.1
- evm.TU.AsparagusV1_07.3351.V1.1
- evm.TU.AsparagusV1_08.3260.V1.1
- evm.TU.AsparagusV1_04.2056.V1.1
- evm.TU.AsparagusV1_04.2110.V1.1
- evm.TU.AsparagusV1_03.2125.V1.1
- evm.TU.AsparagusV1_01.1856.V1.1
- evm.TU.AsparagusV1_Unassigned.787.V1.1
